# FTH1
Organism: Macaca mulatta

Receptors in cell-cell communication lists:
1. SCARA5: listed by ConnectomeDB2025; inferred from the human pair; PMID 32907880